XMP biosynthesis via de novo pathway in Kribbella shirazensis

Class: Purine metabolism. Proteins placed by automatic annotation (unreviewed entries).

Sub-pathway: XMP from IMP
Step 1 of 1: IMP dehydrogenase (EC 1.1.1.205). Genes: guaB (BJY22_002305, A0A7X5VA23)
  IMP + NAD(+) + H2O = XMP + NADH + H(+) [RHEA:11708]
